# Protein modification > phosphorylation > CMGC protein kinase superfamily > protein kinase (MAPK)

Organism: Solanum lycopersicum
Source: MapMan bin assignment (PLAZA 5.0)

Genes assigned to this bin (16):
- LOC100736537 (mitogen-activated protein kinase 11)
- LOC100736538 (mitogen-activated protein kinase 13)
- LOC101245555 (mitogen-activated protein kinase 9)
- MAPK10 (mitogen-activated protein kinase 10)
- MAPK12 (mitogen-activated protein kinase 12)
- MAPK14 (mitogen-activated protein kinase 14)
- MAPK16 (mitogen-activated protein kinase 16)
- MAPK4 (mitogen-activated protein kinase 4)
- MAPK5 (mitogen-activated protein kinase 5)
- MAPK6 (mitogen-activated protein kinase 6)
- MAPK7 (mitogen-activated protein kinase 7)
- MAPK8 (mitogen-activated protein kinase 8)
- MPK2 (mitogen-activated protein kinase 2)
- MPK3 (mitogen-activated protein kinase 3)
- MPK9 (mitogen-activated protein kinase 9)
- mpka1;1 (Mitogen-activated protein kinase)

Identifier: 18.4.3.6
Parent bin: Protein modification > phosphorylation > CMGC protein kinase superfamily
